One subsystem of AGORA2 Acinetobacter lwoffii SH145, a genome-scale metabolic model of Acinetobacter lwoffii SH145, version 2.01: 19 reactions and 16 genes.

- Glyceraldehyde 3-phosphate + H+ + Pyruvate -> CO2 + 1-deoxy-D-xylulose 5-phosphate in the cytosol. 1-deoxy-D-xylulose 5-phosphate synthase (EC 4.1.3.37), encoded by 575588.3.2468.peg. MetaNetX MNXR55306.
- 1-deoxy-D-xylulose 5-phosphate + H+ + NADPH <-> 2-C-methyl-D-erythritol 4-phosphate + NADP+ in the cytosol. 1-deoxy-D-xylulose reductoisomerase, reversible (EC 1.1.1.267), encoded by HMPREF0017_RS06855 or WP_004279882.1. MetaNetX MNXR1818.
- 2-C-methyl-D-erythritol 4-phosphate + CTP + H+ -> 4-(cytidine 5-diphospho)-2-C-methyl-D-erythritol + Diphosphate in the cytosol. 2-C-methyl-D-erythritol 4-phosphate cytidylyltransferase (EC 2.7.7.60), encoded by HMPREF0017_RS02045 or WP_004278717.1. MetaNetX MNXR69431.
- 4-(cytidine 5-diphospho)-2-C-methyl-D-erythritol + ATP -> 2-phospho-4-(cytidine 5-diphospho)-2-C-methyl-D-erythritol + ADP + H+ in the cytosol. 4-(cytidine 5-diphospho)-2-C-methyl-D-erythritol kinase (EC 2.7.1.148), encoded by HMPREF0017_RS09230. MetaNetX MNXR1102.
- 2-phospho-4-(cytidine 5-diphospho)-2-C-methyl-D-erythritol -> 2-C-methyl-D-erythritol 2,4-cyclodiphosphate + CMP in the cytosol. 2-C-methyl-D-erythritol 2,4-cyclodiphosphate synthase (EC 4.6.1.12), encoded by (ispF or HMPREF0017_RS08760) or WP_004279823.1. MetaNetX MNXR3474.
- 2-C-methyl-D-erythritol 2,4-cyclodiphosphate + NADH -> 1-hydroxy-2-methyl-2-(E)-butenyl 4-diphosphate + H2O + NAD+ in the cytosol. 2C-methyl-D-erythritol 2,4 cyclodiphosphate dehydratase (EC 1.17.7.1), encoded by HMPREF0017_RS00435. MetaNetX MNXR55700.
- 1-hydroxy-2-methyl-2-(E)-butenyl 4-diphosphate + H+ + NADH -> Dimethylallyl diphosphate + H2O + NAD+ in the cytosol. 1-hydroxy-2-methyl-2-(E)-butenyl 4-diphosphate reductase (dmpp) (EC 1.17.1.2), encoded by WP_004281188.1 or HMPREF0017_RS11450. MetaNetX MNXR68731.
- Aspulvinone E + 2 Dimethylallyl diphosphate <-> Aspulvinone H + 2 Diphosphate in the cytosol. Dimethylallyl-diphosphate:aspulvinone-E dimethylallyltransferase, encoded by HMPREF0017_RS05960.
- 1-hydroxy-2-methyl-2-(E)-butenyl 4-diphosphate + H+ + NADPH <-> Dimethylallyl diphosphate + H2O + NADP+ in the cytosol. 4-hydroxy-3-methylbut-2-enyl diphosphate reductase (NADP), reversible (EC 1.17.1.2), encoded by WP_004281188.1 or HMPREF0017_RS11450. MetaNetX MNXR71767.
- Dimethylallyl diphosphate + Leachianone G <-> Diphosphate + Sophoraflavanone G in the cytosol. dimethylallyl-diphosphate:leachianone-G 2-dimethylallyltransferase, encoded by HMPREF0017_RS02755.
- 1-hydroxy-2-methyl-2-(E)-butenyl 4-diphosphate + H+ + NADH -> H2O + Isopentenyl diphosphate + NAD+ in the cytosol. 1-hydroxy-2-methyl-2-(E)-butenyl 4-diphosphate reductase (ipdp) (EC 1.17.1.2), encoded by HMPREF0017_RS11450 or WP_004281188.1. MetaNetX MNXR55660.
- 2-trans,6-trans,10-trans-geranylgeranyl diphosphate(3-) + Isopentenyl diphosphate -> all-trans-Pentaprenyl diphosphate + Diphosphate in the cytosol. geranylgeranyltranstransferase (EC 2.5.1.81), encoded by sdsA. MetaNetX MNXR71442.
- Isopentenyl diphosphate + all-trans-Pentaprenyl diphosphate -> all-trans-Hexaprenyl diphosphate + Diphosphate in the cytosol. trans-pentaprenyltranstransferase (EC 2.5.1.90), encoded by sdsA. MetaNetX MNXR74519.
- all-trans-Hexaprenyl diphosphate + Isopentenyl diphosphate -> all-trans-Heptaprenyl diphosphate + Diphosphate in the cytosol. trans-hexaprenyltranstransferase (EC 2.5.1.30), encoded by sdsA. MetaNetX MNXR69238.
- all-trans-Heptaprenyl diphosphate + Isopentenyl diphosphate -> all-trans-Octaprenyl diphosphate + Diphosphate in the cytosol. all-trans-Heptaprenyltransferase (EC 2.5.1.90), encoded by sdsA. MetaNetX MNXR74518.
- Isopentenyl diphosphate + all-trans-Octaprenyl diphosphate -> all-trans-Nonaprenyl diphosphate; solanesyl diphosphate + Diphosphate in the cytosol. All-trans-Octaprenyltransferase, encoded by sdsA. MetaNetX MNXR75035.
- 4-hydroxybenzoate + all-trans-Nonaprenyl diphosphate; solanesyl diphosphate <-> Nonaprenyl-4-hydroxybenzoate + Diphosphate in the cytosol. solanesyl-diphosphate:4-hydroxybenzoate nonaprenyltransferase, encoded by HMPREF0017_RS05960.
- 1-hydroxy-2-methyl-2-(E)-butenyl 4-diphosphate + H+ + NADPH -> H2O + Isopentenyl diphosphate + NADP+ in the cytosol. isopentenyl-diphosphateNAD(P)+ oxidoreductase (EC 1.17.1.2), encoded by HMPREF0017_RS11450 or WP_004281188.1. MetaNetX MNXR57060.
- H2O + O2 + Prenyl-L-cysteine -> L-cysteine + Hydrogen peroxide + Prenal in the cytosol. S-prenyl-L-cysteine:oxygen oxidoreductase, encoded by WP_004278433.1.

Genes: HMPREF0017_RS09230, HMPREF0017_RS05960, WP_004281188.1, HMPREF0017_RS11450, HMPREF0017_RS06855, WP_004279882.1, 575588.3.2468.peg, sdsA, HMPREF0017_RS02755, HMPREF0017_RS00435, ispF, HMPREF0017_RS08760, WP_004279823.1, HMPREF0017_RS02045, WP_004278717.1, WP_004278433.1

Subsystem: Terpenoid backbone biosynthesis